Fructose and mannose metabolism in unclassified Cloacibacillus (metagenomic species pangenome msp_0846)
Subsystem of Gut microbiome atlas model msp_0846, a genome-scale metabolic model of unclassified Cloacibacillus (metagenomic species pangenome msp_0846). It holds 3 reactions.
The model file names no subsystems; reactions are grouped by the subsystem or pathway that their identifiers have in BiGG, VMH, KEGG or MetaCyc, so a group may be only a fragment of its pathway.

reaction | equation | compartment | EC | gene rule | PMID
D-Glucitol:NAD+ 2-oxidoreductase | NAD + Sorbitol ⇌ NADH + H+ + D-Fructose | cytosol | 1.1.1.14, 1.1.1.15 | - | -
D-Mannose 6-phosphate 1,6-phosphomutase | D-mannose-6-phosphate ⇌ D-Mannose1-phosphate | cytosol | 5.4.2.8 | - | -
D-Fructose 1-phosphate D-glyceraldehyde-3-phosphate-lyase | D-fructose-1-phosphate → Glycerone-phosphate + D-Glyceraldehyde | cytosol | 4.1.2.13 | - | -